Selenocysteinyl-tRNA(Sec) biosynthesis in Pseudogulbenkiania ferrooxidans 2002

Class: Aminoacyl-tRNA biosynthesis. Proteins placed by automatic annotation (unreviewed entries).

Sub-pathway: L-seryl-tRNA(Sec) from L-serine and tRNA(Sec)
Step 1 of 1: serine--tRNA ligase (EC 6.1.1.11). Genes: serS (FuraDRAFT_3536, B9Z850)
  tRNA(Ser) + L-serine + ATP = L-seryl-tRNA(Ser) + AMP + diphosphate + H(+) [RHEA:12292]
  tRNA(Sec) + L-serine + ATP = L-seryl-tRNA(Sec) + AMP + diphosphate + H(+) [RHEA:42580]

Sub-pathway: selenocysteinyl-tRNA(Sec) from L-seryl-tRNA(Sec) (bacterial route)
Step 1 of 1: L-seryl-tRNA(Sec) selenium transferase (EC 2.9.1.1). Genes: selA (FuraDRAFT_0596, B9Z0H4)
  L-seryl-tRNA(Sec) + selenophosphate + H(+) = L-selenocysteinyl-tRNA(Sec) + phosphate [RHEA:22728]
